Pathway: Alanine, aspartate and glutamate metabolism - Billgrantia sulfidoxydans
KEGG pathway hsx00250
Organism: Billgrantia sulfidoxydans (Prokaryotes > Bacteria > other Gammaproteobacteria > Billgrantia)
Genes are placed on KEGG's reference pathway by orthology. The organism may not use every step.
Class: Metabolism > Amino acid metabolism

GABA (gamma-Aminobutyrate) shunt (module M00027, partly present):
(1) L-Glutamate => 4-Aminobutanoate. Reaction R00261. No gene is listed for this step.
(2) 4-Aminobutanoate <=> Succinate semialdehyde. 4-Aminobutanoate + 2-Oxoglutarate <=> Succinate semialdehyde + L-Glutamate (R01648, EC 2.6.1.19). Catalysed by 4-aminobutyrate aminotransferase: gabT (HNO51_06660).
(3) Succinate semialdehyde => Succinate. Succinate semialdehyde + NAD+ + H2O <=> Succinate + NADH + H+ (R00713, EC 1.2.1.16). Catalysed by succinate-semialdehyde dehydrogenase / glutarate-semialdehyde dehydrogenase: HNO51_06665, HNO51_12990. Alternatively: Succinate semialdehyde + NADP+ + H2O <=> Succinate + NADPH + H+ (R00714, EC 1.2.1.16, 1.2.1.79). Catalysed by succinate-semialdehyde dehydrogenase / glutarate-semialdehyde dehydrogenase: HNO51_06665, HNO51_12990.

Further reactions:
* L-Glutamate <=> Ammonia + 2-Oxoglutarate. L-Glutamate + NAD+ + H2O <=> 2-Oxoglutarate + Ammonia + NADH + H+ (R00243, EC 1.4.1.2). Catalysed by glutamate dehydrogenase: HNO51_06840.
* L-Glutamate <=> Ammonia + 2-Oxoglutarate. L-Glutamate + NADP+ + H2O <=> 2-Oxoglutarate + Ammonia + NADPH + H+ (R00248, EC 1.4.1.13, 1.4.1.4). Catalysed by glutamate dehydrogenase (NADP+): gdhA (HNO51_14120), HNO51_17815; glutamate synthase (NADPH) large chain: gltB (HNO51_02760); glutamate synthase (NADPH) small chain: HNO51_02765.
* L-Glutamine + 2-Oxoglutarate => L-Glutamate. 2 L-Glutamate + NADP+ <=> L-Glutamine + 2-Oxoglutarate + NADPH + H+ (R00114, EC 1.4.1.13). Catalysed by glutamate synthase (NADPH) large chain: gltB; glutamate synthase (NADPH) small chain: HNO51_02765.
* L-Glutamate => L-Glutamine. ATP + L-Glutamate + Ammonia <=> ADP + Orthophosphate + L-Glutamine (R00253, EC 6.3.1.2). Catalysed by glutamine synthetase: glnA (HNO51_01685), HNO51_13450, HNO51_13485, HNO51_16645.
* L-Glutamine => Ammonia + L-Glutamate. L-Glutamine + H2O <=> L-Glutamate + Ammonia (R00256, EC 3.5.1.2, 6.3.5.5). Catalysed by glutaminase: glsB (HNO51_20495); carbamoyl-phosphate synthase large subunit: carB (HNO51_19760); carbamoyl-phosphate synthase small subunit: carA (HNO51_19765).
* L-Glutamine => Carbamoyl phosphate. 2 ATP + L-Glutamine + HCO3- + H2O <=> 2 ADP + Orthophosphate + L-Glutamate + Carbamoyl phosphate (R00575, EC 6.3.5.5). Catalysed by carbamoyl-phosphate synthase large subunit: carB; carbamoyl-phosphate synthase small subunit: carA.
* 2-Oxoglutaramate => 2-Oxoglutarate. 2-Oxoglutaramate + H2O <=> 2-Oxoglutarate + Ammonia (R00269, EC 3.5.1.3). Catalysed by omega-amidase: HNO51_10365.
* L-Glutamine => D-Glucosamine 6-phosphate. L-Glutamine + D-Fructose 6-phosphate <=> L-Glutamate + D-Glucosamine 6-phosphate (R00768, EC 2.6.1.16). Catalysed by glutamine---fructose-6-phosphate transaminase (isomerizing): glmS (HNO51_10965), glmS (HNO51_20660).
* L-Glutamine => 5-Phosphoribosylamine. 5-Phosphoribosylamine + Diphosphate + L-Glutamate <=> L-Glutamine + 5-Phospho-alpha-D-ribose 1-diphosphate + H2O (R01072, EC 2.4.2.14). Catalysed by amidophosphoribosyltransferase: purF (HNO51_12605).
* (S)-1-Pyrroline-5-carboxylate <=> L-Glutamate. (S)-1-Pyrroline-5-carboxylate + NAD+ + 2 H2O <=> L-Glutamate + NADH + H+ (R00707, EC 1.2.1.88). Catalysed by RHH-type transcriptional regulator, proline utilization regulon repressor / proline dehydrogenase / delta 1-pyrroline-5-carboxylate dehydrogenase: putA (HNO51_13860).
* (S)-1-Pyrroline-5-carboxylate <=> L-Glutamate. (S)-1-Pyrroline-5-carboxylate + NADP+ + 2 H2O <=> L-Glutamate + NADPH + H+ (R00708, EC 1.2.1.88). Catalysed by RHH-type transcriptional regulator, proline utilization regulon repressor / proline dehydrogenase / delta 1-pyrroline-5-carboxylate dehydrogenase: putA.
* L-Alanine <=> Pyruvate. L-Alanine + 2-Oxoglutarate <=> Pyruvate + L-Glutamate (R00258, EC 2.6.1.2). Catalysed by alanine-synthesizing transaminase: HNO51_06885.
* Pyruvate => L-Alanine. L-Alanine + NAD+ + H2O <=> Pyruvate + Ammonia + NADH + H+ (R00396, EC 1.4.1.1). Catalysed by alanine dehydrogenase: ald (HNO51_02420).
* L-Alanine => Pyruvate. L-Alanine + Glyoxylate <=> Pyruvate + Glycine (R00369, EC 2.6.1.44). Catalysed by alanine-glyoxylate transaminase / serine-glyoxylate transaminase / serine-pyruvate transaminase: HNO51_16330.
* 2-Oxosuccinamate => Oxaloacetate. 2-Oxosuccinamate + H2O <=> Oxaloacetate + Ammonia (R00348, EC 3.5.1.3). Catalysed by omega-amidase: HNO51_10365.
* L-Aspartate <=> Oxaloacetate. L-Aspartate + 2-Oxoglutarate <=> Oxaloacetate + L-Glutamate (R00355, EC 2.6.1.1). Catalysed by aspartate aminotransferase: HNO51_12560.
* L-Aspartate => Oxaloacetate. L-Aspartate + H2O + Oxygen <=> Oxaloacetate + Ammonia + Hydrogen peroxide (R00357, EC 1.4.3.16). Catalysed by L-aspartate oxidase: nadB (HNO51_12515).
* L-Asparagine => L-Aspartate. L-Asparagine + H2O <=> L-Aspartate + Ammonia (R00485, EC 3.5.1.1). Catalysed by L-asparaginase: HNO51_09745.
* L-Aspartate <=> L-Asparagine. ATP + L-Aspartate + L-Glutamine + H2O <=> AMP + Diphosphate + L-Asparagine + L-Glutamate (R00578, EC 6.3.5.4). Catalysed by asparagine synthase (glutamine-hydrolysing): HNO51_11020.
* L-Aspartate => N6-(1,2-Dicarboxyethyl)-AMP. GTP + IMP + L-Aspartate <=> GDP + Orthophosphate + N6-(1,2-Dicarboxyethyl)-AMP (R01135, EC 6.3.4.4). Catalysed by adenylosuccinate synthase: HNO51_14550.
* N6-(1,2-Dicarboxyethyl)-AMP => Fumarate. N6-(1,2-Dicarboxyethyl)-AMP <=> Fumarate + AMP (R01083, EC 4.3.2.2). Catalysed by adenylosuccinate lyase: purB (HNO51_06740).
* L-Aspartate => N-Carbamoyl-L-aspartate. Carbamoyl phosphate + L-Aspartate <=> Orthophosphate + N-Carbamoyl-L-aspartate (R01397, EC 2.1.3.2). Catalysed by aspartate carbamoyltransferase catalytic subunit: HNO51_00245.
* L-Aspartate => N-(L-Arginino)succinate. ATP + L-Citrulline + L-Aspartate <=> AMP + Diphosphate + N-(L-Arginino)succinate (R01954, EC 6.3.4.5). Catalysed by argininosuccinate synthase: HNO51_11905.
* N-(L-Arginino)succinate => Fumarate. N-(L-Arginino)succinate <=> Fumarate + L-Arginine (R01086, EC 4.3.2.1). Catalysed by argininosuccinate lyase: argH (HNO51_19935).
